One subsystem of EMBL GEMs Helicobacter pametensis ATCC 51478, a genome-scale metabolic model of Helicobacter pametensis ATCC 51478: 7 reactions.
The model file names no subsystems; reactions are grouped by the subsystem or pathway that their identifiers have in BiGG, VMH, KEGG or MetaCyc, so a group may be only a fragment of its pathway.

1. Fatty acid oxidation (tetradecanoate)
   ATP + 7 Coenzyme A + 6 Flavin adenine dinucleotide oxidized + 6 H2O + 6 Nicotinamide adenine dinucleotide + Tetradecanoate (n-C14:0) → 7 Acetyl-CoA + AMP + 6 Flavin adenine dinucleotide reduced + 6 H+ + 6 Nicotinamide adenine dinucleotide - reduced + Diphosphate  (cytosol)

2. FAO11
   ATP + 8 Coenzyme A + 6 Flavin adenine dinucleotide oxidized + 7 H2O + Hexadecenoate (n-C16:1) + 7 Nicotinamide adenine dinucleotide → 8 Acetyl-CoA + AMP + 6 Flavin adenine dinucleotide reduced + 7 H+ + 7 Nicotinamide adenine dinucleotide - reduced + Diphosphate  (cytosol)

3. PLIPA1E160, EC 3.1.1.32
   H2O + Phosphatidylethanolamine (dihexadecanoyl, n-C16:0) → 2-Acyl-sn-glycero-3-phosphoethanolamine (n-C16:0) + H+ + Hexadecanoate (n-C16:0)  (cytosol)

4. Fatty acid oxidation (n-C16:0)
   ATP + 8 Coenzyme A + 7 Flavin adenine dinucleotide oxidized + 7 H2O + Hexadecanoate (n-C16:0) + 7 Nicotinamide adenine dinucleotide → 8 Acetyl-CoA + AMP + 7 Flavin adenine dinucleotide reduced + 7 H+ + 7 Nicotinamide adenine dinucleotide - reduced + Diphosphate  (cytosol)

5. Fatty acid synthase  n C181
   4 H+ + Hexadecanoate (n-C16:0) + Malonyl-CoA + 3 Nicotinamide adenine dinucleotide phosphate - reduced + O2 → CO2 + Coenzyme A + 3 H2O + 3 Nicotinamide adenine dinucleotide phosphate + Octadecenoate (n-C18:1)  (cytosol)

6. FAO10
   ATP + 9 Coenzyme A + 7 Flavin adenine dinucleotide oxidized + 8 H2O + 8 Nicotinamide adenine dinucleotide + Octadecenoate (n-C18:1) → 9 Acetyl-CoA + AMP + 7 Flavin adenine dinucleotide reduced + 8 H+ + 8 Nicotinamide adenine dinucleotide - reduced + Diphosphate  (cytosol)

7. PLIPA1E180, EC 3.1.1.32
   H2O + Phosphatidylethanolamine (dioctadecanoyl, n-C18:0) → 2-Acyl-sn-glycero-3-phosphoethanolamine (n-C18:0) + H+ + Octadecanoate (n-C18:0)  (cytosol)

Subsystem: Fatty Acid Metabolism